Organism: Mus musculus (translated from human by orthology)

Regulation collected from pathway and interaction resources:
- Prkg1 (cGMP-dependent protein kinase 1) activates [this gene product] [PhosphoSite, SIGNOR, iPTMnet, phosphoELM; PMID 16112691, 17310063, 17913921, 27140629]
- Src (Proto-oncogene tyrosine-protein kinase Src) activates [this gene product] [PhosphoSite, REACH, SIGNOR; PMID 21992875, 31916747]
- Camk2a (Calcium/calmodulin-dependent protein kinase type II subunit alpha) acts on [this gene product] [PhosphoSite, iPTMnet; PMID 24450286]
- Gsk3b (Glycogen synthase kinase-3 beta) acts on [this gene product] [PhosphoSite; PMID 32797733]
- Tbk1 (Serine/threonine-protein kinase TBK1) activates [this gene product] [REACH, SIGNOR; PMID 32757223]
- Signalling regulators without a cited paper, each acts on [this gene product]: Mapk1, Mapk14, Mapk3, Mapk9 [PhosphoSite, iPTMnet, phosphoELM]; Prkca [PhosphoSite, iPTMnet]
- Ctcf (Transcriptional repressor CTCF) induces transcription of [this gene product] [PAZAR, TRRUST, DoRothEA confidence A; PMID 15229244, 17360901, 21309950, 23765727]
- Ybx1 (Y-box-binding protein 1) represses transcription of [this gene product] [TFactS, TRRUST, DoRothEA confidence D; PMID 15229244, 17360901, 23765727]
- Zic2 induces transcription of [this gene product] [ExTRI, NTNU.Curated; PMID 20676059]
- Transcription factors without a cited paper, each induces transcription of [this gene product]: Fev [TFactS]
- Phosphorylation at Ser13 by Tbk1 [REACH, SIGNOR; PMID 32757223]; Camk2a [PhosphoSite]
- Phosphorylation at Tyr47 by Src [PhosphoSite, REACH, SIGNOR; PMID 31916747, 21992875]
- Phosphorylation at Ser48 by Gsk3b [PhosphoSite]
- Phosphorylation at Tyr142 by Src [PhosphoSite, REACH, SIGNOR; PMID 31916747, 21992875]
- Phosphorylation at Ser149 by Prkca [PhosphoSite]
- Phosphorylation at Thr276 by Prkg1 [PhosphoSite, SIGNOR, phosphoELM; PMID 17913921]
- Phosphorylation at Ser277 by Prkca [PhosphoSite]
- Phosphorylation at Thr603 by Prkca [PhosphoSite]
- Phosphorylation at Thr616 by Mapk3 [PhosphoSite, phosphoELM]; Mapk14 [PhosphoSite, phosphoELM]; Mapk1 [PhosphoSite, phosphoELM]; Mapk9 [PhosphoSite, phosphoELM]
- Binding partners, no direction known: Stx1a [BioGRID, HPRD; PMID 12175857]

Target: Slc6a4
Identifier: Q60857
Protein name: Sodium-dependent serotonin transporter